Pathway: Galactose metabolism - Polaribacter pectinis
KEGG pathway ppec00052
Organism: Polaribacter pectinis (Prokaryotes > Bacteria > Bacteroidota > Polaribacter)
Projected from a reference pathway through KEGG orthologs, so not all of it need apply to this organism.
Only part of this genome's gene assignments is listed here.
Class: Metabolism > Carbohydrate metabolism

## Galactose degradation, Leloir pathway, galactose => alpha-D-glucose-1P (module M00632, complete in this genome)
1. D-Galactose <=> alpha-D-Galactose (R10619, EC 5.1.3.3). Catalysed by aldose 1-epimerase: H9W90_13865, H9W90_13885.
2. alpha-D-Galactose => alpha-D-Galactose 1-phosphate. ATP + alpha-D-Galactose <=> ADP + alpha-D-Galactose 1-phosphate (R01092, EC 2.7.1.6). Catalysed by galactokinase: H9W90_13860.
3. alpha-D-Galactose 1-phosphate + UDP-glucose <=> UDP-alpha-D-galactose + D-Glucose 1-phosphate. UDP-glucose + alpha-D-Galactose 1-phosphate <=> D-Glucose 1-phosphate + UDP-alpha-D-galactose (R00955, EC 2.7.7.12). Catalysed by UDPglucose--hexose-1-phosphate uridylyltransferase: H9W90_13855.
4. UDP-alpha-D-galactose <=> UDP-glucose. UDP-glucose <=> UDP-alpha-D-galactose (R00291, EC 5.1.3.2). Catalysed by UDP-glucose 4-epimerase: galE (H9W90_09305), galE (H9W90_13875).

## Further reactions
D-Tagatose 6-phosphate <=> D-Tagatose 1,6-bisphosphate. D-Tagatose 6-phosphate + ATP <=> D-Tagatose 1,6-bisphosphate + ADP (R03236, EC 2.7.1.11). Catalysed by 6-phosphofructokinase 1: pfkA (H9W90_07110).
D-Tagatose 6-phosphate <=> D-Tagatose 1,6-bisphosphate. CTP + D-Tagatose 6-phosphate <=> CDP + D-Tagatose 1,6-bisphosphate (R03237, EC 2.7.1.11). Catalysed by 6-phosphofructokinase 1: pfkA.
D-Tagatose 6-phosphate <=> D-Tagatose 1,6-bisphosphate. UTP + D-Tagatose 6-phosphate <=> UDP + D-Tagatose 1,6-bisphosphate (R03238, EC 2.7.1.11). Catalysed by 6-phosphofructokinase 1: pfkA.
D-Tagatose 6-phosphate <=> D-Tagatose 1,6-bisphosphate. ITP + D-Tagatose 6-phosphate <=> IDP + D-Tagatose 1,6-bisphosphate (R03239, EC 2.7.1.11). Catalysed by 6-phosphofructokinase 1: pfkA.
Lactose => alpha-D-Glucose + D-Galactose. Lactose + H2O <=> alpha-D-Glucose + D-Galactose (R01678, EC 3.2.1.23). Catalysed by beta-galactosidase: H9W90_06550, H9W90_08745, H9W90_08805.
Galactan => D-Galactose. Galactan + H2O <=> D-Galactose + Galactan (R01105, EC 3.2.1.23). Catalysed by beta-galactosidase: H9W90_06550, H9W90_08745, H9W90_08805.
Sucrose => D-Glucose + D-Fructose. Sucrose + H2O <=> D-Fructose + D-Glucose (R00801, EC 3.2.1.20). Catalysed by alpha-glucosidase: H9W90_01005.
D-Glucose 1-phosphate <=> alpha-D-Glucose 6-phosphate (R00959, EC 5.4.2.2). Catalysed by phosphoglucomutase: H9W90_02790.

## Modules complete in this genome
Galactose degradation, Leloir pathway, galactose => alpha-D-glucose-1P (M00632)
UDP-Gal biosynthesis, Gal => UDP-Gal (M00554)
